Selenocysteinyl-tRNA(Sec) biosynthesis in Syncephalastrum racemosum

Class: Aminoacyl-tRNA biosynthesis. Proteins placed by automatic annotation (unreviewed entries).

Other members. Genes: BCR43DRAFT_446939 (A0A1X2H101), BCR43DRAFT_492628 (A0A1X2H9B2), BCR43DRAFT_483686 (A0A1X2HVK1)
